MapMan bin: Multi-process regulation > ppGpp (hyperphosphorylated guanylate) signalling > ppGpp synthetase (CRSH)
Species: Lupinus albus
Database: MapMan bin assignment (PLAZA 5.0)
Identifier: 27.13.1
Parent bin: Multi-process regulation > ppGpp (hyperphosphorylated guanylate) signalling

Genes assigned to this bin (1):
- Lalb_Chr07g0181671
